Clusters of the STRING functional association network
Organism: Clostridium tepidum
Each line gives the genes, then the name.

BS637_00170 (L-asparaginase); BS637_01045 (Aminotransferase class IV); BS637_01505 (Aminoacyl-histidine dipeptidase); BS637_02585 (Homoserine dehydrogenase); thrB (Homoserine kinase); BS637_02600 (Threonine synthase); BS637_02620 (Homocysteine methyltransferase); BS637_02625 (Methionine synthase); BS637_02960 (Aminotransferase); BS637_03015 (Aspartokinase); metK (S-adenosylmethionine synthase); BS637_04120 (Cysteine synthase); BS637_04125 (Serine acetyltransferase); BS637_05160 (Cystathionine beta-lyase); BS637_05415 (5'-methylthioadenosine/S-adenosylhomocysteine nucleosidase); asnA (Aspartate--ammonia ligase); ldh (L-lactate dehydrogenase); BS637_05725 (Aminoacyl-histidine dipeptidase); BS637_05965 (Aminotransferase); BS637_06050 (Carbon-nitrogen hydrolase); luxS (S-ribosylhomocysteine lyase); BS637_08080 (Cystathionine gamma-synthase); BS637_08285 (Sulfurtransferase); BS637_08815 (Aminotransferase); BS637_09215 (annotation not available); BS637_10485 (Cysteine synthase); BS637_10530 (Aminotransferase); BS637_10830 (Haloacid dehalogenase); BS637_11590 (Aminotransferase); BS637_12030 (L-serine dehydratase); BS637_12035 (L-serine dehydratase); BS637_12770 (Methionine gamma-lyase); BS637_12900 (Threonine ammonia-lyase) -> Cysteine and methionine metabolism, and Asparagine metabolic process
BS637_01045 (Aminotransferase class IV); BS637_02585 (Homoserine dehydrogenase); thrB (Homoserine kinase); BS637_02600 (Threonine synthase); BS637_02620 (Homocysteine methyltransferase); BS637_02625 (Methionine synthase); BS637_03015 (Aspartokinase); metK (S-adenosylmethionine synthase); BS637_04120 (Cysteine synthase); BS637_04125 (Serine acetyltransferase); BS637_05415 (5'-methylthioadenosine/S-adenosylhomocysteine nucleosidase); luxS (S-ribosylhomocysteine lyase); BS637_09215 (annotation not available); BS637_10830 (Haloacid dehalogenase); BS637_12030 (L-serine dehydratase); BS637_12035 (L-serine dehydratase); BS637_12770 (Methionine gamma-lyase); BS637_12900 (Threonine ammonia-lyase) -> Cysteine and methionine metabolism, and Pyridoxal-phosphate dependent enzyme
BS637_01045 (Aminotransferase class IV); BS637_02585 (Homoserine dehydrogenase); thrB (Homoserine kinase); BS637_02600 (Threonine synthase); BS637_03015 (Aspartokinase); BS637_04120 (Cysteine synthase); BS637_04125 (Serine acetyltransferase); BS637_12030 (L-serine dehydratase); BS637_12035 (L-serine dehydratase); BS637_12770 (Methionine gamma-lyase); BS637_12900 (Threonine ammonia-lyase) -> Mixed, incl. Threonine metabolic process, and L-serine ammonia-lyase activity
BS637_01045 (Aminotransferase class IV); BS637_02585 (Homoserine dehydrogenase); thrB (Homoserine kinase); BS637_02600 (Threonine synthase); BS637_03015 (Aspartokinase); BS637_12900 (Threonine ammonia-lyase) -> Threonine metabolic process, and D-amino acid metabolic process
BS637_02620 (Homocysteine methyltransferase); BS637_02625 (Methionine synthase); metK (S-adenosylmethionine synthase); BS637_05415 (5'-methylthioadenosine/S-adenosylhomocysteine nucleosidase); luxS (S-ribosylhomocysteine lyase); BS637_09215 (annotation not available) -> Methionine metabolic process, and Carbon-sulfur lyase activity
BS637_01505 (Aminoacyl-histidine dipeptidase); BS637_02960 (Aminotransferase); BS637_05160 (Cystathionine beta-lyase); asnA (Aspartate--ammonia ligase); ldh (L-lactate dehydrogenase); BS637_05725 (Aminoacyl-histidine dipeptidase); BS637_05965 (Aminotransferase); BS637_06050 (Carbon-nitrogen hydrolase); BS637_08080 (Cystathionine gamma-synthase); BS637_08285 (Sulfurtransferase); BS637_08815 (Aminotransferase); BS637_10485 (Cysteine synthase); BS637_11590 (Aminotransferase) -> Mixed, incl. Aminotransferases, class-I, pyridoxal-phosphate-binding site, and Peptidase M20C, Xaa-His dipeptidase
BS637_02960 (Aminotransferase); ldh (L-lactate dehydrogenase); BS637_05965 (Aminotransferase); BS637_06050 (Carbon-nitrogen hydrolase); BS637_08285 (Sulfurtransferase); BS637_08815 (Aminotransferase) -> Novobiocin biosynthesis, and Carbon-nitrogen hydrolase
BS637_01505 (Aminoacyl-histidine dipeptidase); BS637_05160 (Cystathionine beta-lyase); BS637_05725 (Aminoacyl-histidine dipeptidase); BS637_08080 (Cystathionine gamma-synthase); BS637_10485 (Cysteine synthase) -> Peptidase M20C, Xaa-His dipeptidase, and Cysteine synthase
lysA (Diaminopimelate decarboxylase); BS637_07515 (Aspartokinase); asd (Aspartate-semialdehyde dehydrogenase); dapA (4-hydroxy-tetrahydrodipicolinate synthase); dapB (4-hydroxy-tetrahydrodipicolinate reductase); dapH (2,3,4,5-tetrahydropyridine-2,6-dicarboxylate N-acetyltransferase) -> Lysine biosynthesis
glyA (Serine hydroxymethyltransferase); BS637_02205 (Serine-pyruvate aminotransferase/archaeal aspartate aminotransferase); gcvT (Aminomethyltransferase); gcvH (Glycine cleavage system H protein); gcvPA (Probable glycine dehydrogenase (decarboxylating) subunit 1); gcvPB (Probable glycine dehydrogenase (decarboxylating) subunit 2); BS637_08050 (Dihydrolipoyl dehydrogenase); BS637_08055 (Lipoate--protein ligase); BS637_10045 (Dihydrofolate reductase); fhs (Formate--tetrahydrofolate ligase); folD (Methenyltetrahydrofolate cyclohydrolase); BS637_10510 (Sugar ABC transporter substrate-binding protein); BS637_10665 (Chromosome partitioning protein ParA); BS637_10670 (3-phosphoglycerate dehydrogenase); BS637_10675 (Aminotransferase) -> Glyoxylate and dicarboxylate metabolism, and Microbody
glyA (Serine hydroxymethyltransferase); gcvT (Aminomethyltransferase); gcvH (Glycine cleavage system H protein); gcvPA (Probable glycine dehydrogenase (decarboxylating) subunit 1); gcvPB (Probable glycine dehydrogenase (decarboxylating) subunit 2); BS637_08050 (Dihydrolipoyl dehydrogenase); BS637_08055 (Lipoate--protein ligase); fhs (Formate--tetrahydrofolate ligase); folD (Methenyltetrahydrofolate cyclohydrolase); BS637_10510 (Sugar ABC transporter substrate-binding protein) -> Glycine catabolic process, and Tetrahydrofolate interconversion
glyA (Serine hydroxymethyltransferase); gcvT (Aminomethyltransferase); gcvH (Glycine cleavage system H protein); gcvPA (Probable glycine dehydrogenase (decarboxylating) subunit 1); gcvPB (Probable glycine dehydrogenase (decarboxylating) subunit 2) -> Glycine catabolic process
BS637_00430 (Ornithine carbamoyltransferase); BS637_00435 (Carbamate kinase); argH (Argininosuccinate lyase); argG (Argininosuccinate synthase); BS637_01580 (Selenium metabolism hydrolase); BS637_01595 (Knotted carbamoyltransferase YgeW); BS637_01610 (Diaminopropionate ammonia-lyase); BS637_02750 (Arginine:ornithine antiporter); arcA (Arginine deiminase); arcA-2 (Arginine deiminase) -> Arginine metabolic process, and L-threonine ammonia-lyase activity
BS637_00430 (Ornithine carbamoyltransferase); BS637_00435 (Carbamate kinase); argH (Argininosuccinate lyase); argG (Argininosuccinate synthase); arcA-2 (Arginine deiminase) -> Arginine metabolic process
BS637_00095 (Ribulose-phosphate 3-epimerase); BS637_00515 (Fructose-1,6-bisphosphatase); BS637_01035 (PTS glucose transporter subunit IIA); BS637_01040 (Transcription antiterminator BglG); nagB (Glucosamine-6-phosphate deaminase); BS637_01345 (N-acetylglucosamine-6-phosphate deacetylase); BS637_01355 (Transcription antiterminator BglG); BS637_01360 (PTS glucose transporter subunit IIA); BS637_01365 (PTS sugar transporter); BS637_02150 (PTS maltose transporter subunit IIBC); BS637_02650 (DeoR family transcriptional regulator); BS637_02705 (PTS transporter subunit IICB); BS637_02710 (Alpha-amylase); BS637_02715 (Glucokinase); BS637_02720 (LacI family transcriptional regulator); BS637_02955 (PTS sugar transporter subunit IIA); BS637_03785 (Protein tyrosine phosphatase); BS637_03790 (Ribose 5-phosphate isomerase B); BS637_04065 (Fructose-1,6-bisphosphate aldolase, class II); BS637_04210 (Glyceraldehyde-3-phosphate dehydrogenase); pgk (Phosphoglycerate kinase); tpiA (Triosephosphate isomerase); gpmI (2,3-bisphosphoglycerate-independent phosphoglycerate mutase); eno (Enolase); BS637_04745 (Mannose-6-phosphate isomerase); BS637_04915 (PTS glucose transporter subunit IICBA); deoC (Deoxyribose-phosphate aldolase); rbsK (Ribokinase); BS637_05800 (DeoR family transcriptional regulator); BS637_05805 (Tagatose-6-phosphate kinase); BS637_05810 (PTS fructose transporter subunit IIC); fbp (Fructose-1,6-bisphosphatase class 3); BS637_06975 (Transcriptional regulator); pgi (Glucose-6-phosphate isomerase); BS637_07505 (Cyclic beta 1-2 glucan synthetase); BS637_07590 (Outer surface protein); BS637_07595 (ATPase); BS637_07600 (PTS lactose/cellobiose transporter subunit IIA); BS637_07605 (PTS sugar transporter subunit IIB); BS637_07615 (Permease IIC component); BS637_07620 (6-phospho-beta-glucosidase); BS637_07645 (Pyruvate kinase); pfkA (ATP-dependent 6-phosphofructokinase); BS637_07755 (Transketolase); BS637_07760 (Transketolase); glmS (Glutamine--fructose-6-phosphate aminotransferase [isomerizing]); BS637_07850 (Transaldolase); glmM (Phosphoglucosamine mutase); BS637_07985 (Phosphoenolpyruvate-protein phosphotransferase); BS637_07990 (AAA family ATPase); BS637_09865 (Phosphoglucomutase); BS637_09905 (Putative pyruvate, phosphate dikinase regulatory protein); BS637_10770 (Glyceraldehyde-3-phosphate dehydrogenase); BS637_11100 (Pyruvate, phosphate dikinase); BS637_11105 (Transcriptional regulator); BS637_11365 (UTP--glucose-1-phosphate uridylyltransferase); BS637_11375 (Phosphoglucomutase); tal (Probable transaldolase); BS637_11905 (NADP-dependent glyceraldehyde-3-phosphate dehydrogenase); BS637_11930 (Transcriptional regulator) -> Mixed, incl. Glycolysis / Gluconeogenesis, and Phosphotransferase system (PTS)
BS637_00095 (Ribulose-phosphate 3-epimerase); BS637_00515 (Fructose-1,6-bisphosphatase); BS637_01035 (PTS glucose transporter subunit IIA); BS637_01040 (Transcription antiterminator BglG); BS637_01355 (Transcription antiterminator BglG); BS637_01360 (PTS glucose transporter subunit IIA); BS637_01365 (PTS sugar transporter); BS637_02150 (PTS maltose transporter subunit IIBC); BS637_02650 (DeoR family transcriptional regulator); BS637_02705 (PTS transporter subunit IICB); BS637_02710 (Alpha-amylase); BS637_02715 (Glucokinase); BS637_02720 (LacI family transcriptional regulator); BS637_02955 (PTS sugar transporter subunit IIA); BS637_03785 (Protein tyrosine phosphatase); BS637_03790 (Ribose 5-phosphate isomerase B); BS637_04065 (Fructose-1,6-bisphosphate aldolase, class II); BS637_04210 (Glyceraldehyde-3-phosphate dehydrogenase); pgk (Phosphoglycerate kinase); tpiA (Triosephosphate isomerase); gpmI (2,3-bisphosphoglycerate-independent phosphoglycerate mutase); eno (Enolase); BS637_04745 (Mannose-6-phosphate isomerase); BS637_04915 (PTS glucose transporter subunit IICBA); deoC (Deoxyribose-phosphate aldolase); rbsK (Ribokinase); BS637_05800 (DeoR family transcriptional regulator); BS637_05805 (Tagatose-6-phosphate kinase); BS637_05810 (PTS fructose transporter subunit IIC); fbp (Fructose-1,6-bisphosphatase class 3); BS637_06975 (Transcriptional regulator); pgi (Glucose-6-phosphate isomerase); BS637_07590 (Outer surface protein); BS637_07600 (PTS lactose/cellobiose transporter subunit IIA); BS637_07605 (PTS sugar transporter subunit IIB); BS637_07615 (Permease IIC component); BS637_07620 (6-phospho-beta-glucosidase); BS637_07645 (Pyruvate kinase); pfkA (ATP-dependent 6-phosphofructokinase); BS637_07755 (Transketolase); BS637_07760 (Transketolase); BS637_07850 (Transaldolase); BS637_07985 (Phosphoenolpyruvate-protein phosphotransferase); BS637_07990 (AAA family ATPase); BS637_09865 (Phosphoglucomutase); BS637_09905 (Putative pyruvate, phosphate dikinase regulatory protein); BS637_10770 (Glyceraldehyde-3-phosphate dehydrogenase); BS637_11100 (Pyruvate, phosphate dikinase); BS637_11105 (Transcriptional regulator); tal (Probable transaldolase); BS637_11905 (NADP-dependent glyceraldehyde-3-phosphate dehydrogenase); BS637_11930 (Transcriptional regulator) -> Phosphotransferase system (PTS), and Pentose phosphate pathway
BS637_00095 (Ribulose-phosphate 3-epimerase); BS637_00515 (Fructose-1,6-bisphosphatase); BS637_03785 (Protein tyrosine phosphatase); BS637_03790 (Ribose 5-phosphate isomerase B); BS637_04065 (Fructose-1,6-bisphosphate aldolase, class II); BS637_04210 (Glyceraldehyde-3-phosphate dehydrogenase); pgk (Phosphoglycerate kinase); tpiA (Triosephosphate isomerase); gpmI (2,3-bisphosphoglycerate-independent phosphoglycerate mutase); eno (Enolase); BS637_04745 (Mannose-6-phosphate isomerase); deoC (Deoxyribose-phosphate aldolase); rbsK (Ribokinase); fbp (Fructose-1,6-bisphosphatase class 3); pgi (Glucose-6-phosphate isomerase); BS637_07645 (Pyruvate kinase); pfkA (ATP-dependent 6-phosphofructokinase); BS637_07755 (Transketolase); BS637_07760 (Transketolase); BS637_07850 (Transaldolase); BS637_09865 (Phosphoglucomutase); BS637_09905 (Putative pyruvate, phosphate dikinase regulatory protein); BS637_10770 (Glyceraldehyde-3-phosphate dehydrogenase); BS637_11100 (Pyruvate, phosphate dikinase); BS637_11105 (Transcriptional regulator); tal (Probable transaldolase); BS637_11905 (NADP-dependent glyceraldehyde-3-phosphate dehydrogenase) -> Pentose phosphate pathway, and Glycolysis
rplS (50S ribosomal protein L19); rpmF (50S ribosomal protein L32); rpsR (30S ribosomal protein S18); rplI (50S ribosomal protein L9); rpmA (50S ribosomal protein L27); rplU (50S ribosomal protein L21); rpmG (50S ribosomal protein L33); rplK (50S ribosomal protein L11); rplA (50S ribosomal protein L1); rplJ (50S ribosomal protein L10); rplL (50S ribosomal protein L7/L12) -> Mixed, incl. Zinc-binding ribosomal protein, and Large ribosomal subunit rRNA binding
BS637_00095 (Ribulose-phosphate 3-epimerase); BS637_03785 (Protein tyrosine phosphatase); BS637_03790 (Ribose 5-phosphate isomerase B); BS637_04065 (Fructose-1,6-bisphosphate aldolase, class II); BS637_04210 (Glyceraldehyde-3-phosphate dehydrogenase); pgk (Phosphoglycerate kinase); tpiA (Triosephosphate isomerase); gpmI (2,3-bisphosphoglycerate-independent phosphoglycerate mutase); eno (Enolase); deoC (Deoxyribose-phosphate aldolase); rbsK (Ribokinase); pgi (Glucose-6-phosphate isomerase); BS637_07645 (Pyruvate kinase); BS637_07755 (Transketolase); BS637_07760 (Transketolase); BS637_07850 (Transaldolase); BS637_09865 (Phosphoglucomutase); BS637_10770 (Glyceraldehyde-3-phosphate dehydrogenase); tal (Probable transaldolase); BS637_11905 (NADP-dependent glyceraldehyde-3-phosphate dehydrogenase) -> Pentose phosphate pathway, and Glycolysis
BS637_04065 (Fructose-1,6-bisphosphate aldolase, class II); BS637_04210 (Glyceraldehyde-3-phosphate dehydrogenase); pgk (Phosphoglycerate kinase); tpiA (Triosephosphate isomerase); gpmI (2,3-bisphosphoglycerate-independent phosphoglycerate mutase); eno (Enolase); pgi (Glucose-6-phosphate isomerase); BS637_07645 (Pyruvate kinase); BS637_07850 (Transaldolase); BS637_10770 (Glyceraldehyde-3-phosphate dehydrogenase); tal (Probable transaldolase); BS637_11905 (NADP-dependent glyceraldehyde-3-phosphate dehydrogenase) -> Glycolysis, and Pentose shunt
BS637_04065 (Fructose-1,6-bisphosphate aldolase, class II); pgk (Phosphoglycerate kinase); tpiA (Triosephosphate isomerase); eno (Enolase); pgi (Glucose-6-phosphate isomerase); BS637_07645 (Pyruvate kinase); BS637_10770 (Glyceraldehyde-3-phosphate dehydrogenase) -> Glycolysis, and Glyceraldehyde-3-phosphate dehydrogenase, type I
rplS (50S ribosomal protein L19); rpsR (30S ribosomal protein S18); rplI (50S ribosomal protein L9); rpmA (50S ribosomal protein L27); rplU (50S ribosomal protein L21) -> Translation protein SH3-like domain superfamily, and rRNA-binding
BS637_00095 (Ribulose-phosphate 3-epimerase); BS637_03785 (Protein tyrosine phosphatase); BS637_03790 (Ribose 5-phosphate isomerase B); BS637_07755 (Transketolase); BS637_07760 (Transketolase) -> Thiamin diphosphate-binding fold, and Pentose metabolic process
BS637_01035 (PTS glucose transporter subunit IIA); BS637_01040 (Transcription antiterminator BglG); BS637_01355 (Transcription antiterminator BglG); BS637_01360 (PTS glucose transporter subunit IIA); BS637_01365 (PTS sugar transporter); BS637_02150 (PTS maltose transporter subunit IIBC); BS637_02650 (DeoR family transcriptional regulator); BS637_02705 (PTS transporter subunit IICB); BS637_02710 (Alpha-amylase); BS637_02715 (Glucokinase); BS637_02720 (LacI family transcriptional regulator); BS637_02955 (PTS sugar transporter subunit IIA); BS637_04915 (PTS glucose transporter subunit IICBA); BS637_05800 (DeoR family transcriptional regulator); BS637_05805 (Tagatose-6-phosphate kinase); BS637_05810 (PTS fructose transporter subunit IIC); BS637_06975 (Transcriptional regulator); BS637_07590 (Outer surface protein); BS637_07600 (PTS lactose/cellobiose transporter subunit IIA); BS637_07605 (PTS sugar transporter subunit IIB); BS637_07615 (Permease IIC component); BS637_07620 (6-phospho-beta-glucosidase); BS637_07985 (Phosphoenolpyruvate-protein phosphotransferase); BS637_07990 (AAA family ATPase); BS637_11930 (Transcriptional regulator) -> Phosphotransferase system (PTS), and DeoR-type HTH domain
BS637_01035 (PTS glucose transporter subunit IIA); BS637_01040 (Transcription antiterminator BglG); BS637_01355 (Transcription antiterminator BglG); BS637_01360 (PTS glucose transporter subunit IIA); BS637_01365 (PTS sugar transporter); BS637_02150 (PTS maltose transporter subunit IIBC); BS637_02705 (PTS transporter subunit IICB); BS637_02710 (Alpha-amylase); BS637_02715 (Glucokinase); BS637_02720 (LacI family transcriptional regulator); BS637_02955 (PTS sugar transporter subunit IIA); BS637_04915 (PTS glucose transporter subunit IICBA); BS637_06975 (Transcriptional regulator); BS637_07985 (Phosphoenolpyruvate-protein phosphotransferase); BS637_07990 (AAA family ATPase); BS637_11930 (Transcriptional regulator) -> Phosphotransferase system (PTS), and HPr-like superfamily
BS637_01035 (PTS glucose transporter subunit IIA); BS637_01355 (Transcription antiterminator BglG); BS637_01360 (PTS glucose transporter subunit IIA); BS637_01365 (PTS sugar transporter); BS637_02150 (PTS maltose transporter subunit IIBC); BS637_02705 (PTS transporter subunit IICB); BS637_02710 (Alpha-amylase); BS637_02715 (Glucokinase); BS637_02955 (PTS sugar transporter subunit IIA); BS637_04915 (PTS glucose transporter subunit IICBA); BS637_07985 (Phosphoenolpyruvate-protein phosphotransferase) -> Phosphotransferase system, and Alpha-amylase domain
BS637_01035 (PTS glucose transporter subunit IIA); BS637_01360 (PTS glucose transporter subunit IIA); BS637_02150 (PTS maltose transporter subunit IIBC); BS637_02705 (PTS transporter subunit IICB); BS637_02715 (Glucokinase); BS637_04915 (PTS glucose transporter subunit IICBA) -> Glucose permease domain IIB, and Phosphotransferase system, sugar-specific permease EIIA type 1
BS637_07590 (Outer surface protein); BS637_07600 (PTS lactose/cellobiose transporter subunit IIA); BS637_07605 (PTS sugar transporter subunit IIB); BS637_07615 (Permease IIC component); BS637_07620 (6-phospho-beta-glucosidase) -> Starch and sucrose metabolism
nagB (Glucosamine-6-phosphate deaminase); BS637_01345 (N-acetylglucosamine-6-phosphate deacetylase); BS637_07595 (ATPase); glmS (Glutamine--fructose-6-phosphate aminotransferase [isomerizing]); glmM (Phosphoglucosamine mutase) -> N-acetylglucosamine metabolic process, and SIS domain
BS637_07860 (Sorbitol-6-phosphate 2-dehydrogenase); BS637_07865 (PTS sorbitol transporter subunit IIA); BS637_07870 (PTS sorbitol transporter subunit IIB); srlA (PTS glucitol/sorbitol transporter subunit IIC); BS637_07880 (Transcriptional regulator); BS637_07885 (Galactitol-1-phosphate 5-dehydrogenase) -> Fructose and mannose metabolism
BS637_01110 (Antiterminator); BS637_01175 (Aquaporin); gldA (Glycerol dehydrogenase); BS637_02820 (Glycerol dehydrogenase); BS637_06920 (Sigma-54-dependent Fis family transcriptional regulator); BS637_07390 (Pyridine nucleotide-disulfide oxidoreductase); BS637_08730 (Uncharacterized protein); gldA-2 (Glycerol dehydrogenase); BS637_10870 (NAD(FAD)-dependent dehydrogenase); BS637_10875 (Pyridine nucleotide-disulfide oxidoreductase); BS637_10880 (FAD/NAD(P)-binding oxidoreductase); BS637_12680 (Phosphohydrolase); BS637_12685 (Transcription repressor NadR); BS637_12690 ((Fe-S)-binding protein); BS637_12695 (UPF0182 protein BS638_10785); BS637_12700 (L,D-transpeptidase); BS637_12705 (FAD/NAD(P)-binding oxidoreductase); BS637_12710 (Uncharacterized protein) -> Mixed, incl. FAD/NAD(P)-binding domain superfamily, and Glycerol dehydrogenase
BS637_01110 (Antiterminator); BS637_01175 (Aquaporin); BS637_07390 (Pyridine nucleotide-disulfide oxidoreductase); BS637_10870 (NAD(FAD)-dependent dehydrogenase); BS637_10875 (Pyridine nucleotide-disulfide oxidoreductase); BS637_10880 (FAD/NAD(P)-binding oxidoreductase); BS637_12680 (Phosphohydrolase); BS637_12685 (Transcription repressor NadR); BS637_12690 ((Fe-S)-binding protein); BS637_12695 (UPF0182 protein BS638_10785); BS637_12700 (L,D-transpeptidase); BS637_12705 (FAD/NAD(P)-binding oxidoreductase); BS637_12710 (Uncharacterized protein) -> Mixed, incl. CPE0013-like superfamily, and FAD dependent oxidoreductase
BS637_07390 (Pyridine nucleotide-disulfide oxidoreductase); BS637_10870 (NAD(FAD)-dependent dehydrogenase); BS637_10875 (Pyridine nucleotide-disulfide oxidoreductase); BS637_10880 (FAD/NAD(P)-binding oxidoreductase); BS637_12705 (FAD/NAD(P)-binding oxidoreductase); BS637_12710 (Uncharacterized protein) -> CPE0013-like superfamily, and FAD dependent oxidoreductase
BS637_12680 (Phosphohydrolase); BS637_12685 (Transcription repressor NadR); BS637_12690 ((Fe-S)-binding protein); BS637_12695 (UPF0182 protein BS638_10785); BS637_12700 (L,D-transpeptidase) -> Mixed, incl. HD domain, and Thylakoid membrane
gldA (Glycerol dehydrogenase); BS637_02820 (Glycerol dehydrogenase); BS637_06920 (Sigma-54-dependent Fis family transcriptional regulator); BS637_08730 (Uncharacterized protein); gldA-2 (Glycerol dehydrogenase) -> Glycerol dehydrogenase, and DhaL domain
BS637_00805 (Cardiolipin synthase); BS637_01050 (HAD family hydrolase); BS637_01055 (Uncharacterized protein); plsY (Glycerol-3-phosphate acyltransferase); BS637_02965 (Transporter); BS637_02970 (PMT_2 domain-containing protein); BS637_02975 (Decaprenyl-phosphate phosphoribosyltransferase); BS637_02980 (Stage V sporulation protein S); BS637_02995 (CDP-diacylglycerol--glycerol-3-phosphate 3-phosphatidyltransferase); rimO (Ribosomal protein S12 methylthiotransferase RimO); BS637_03005 (Cell division protein FtsK); BS637_03020 (Photosystem reaction center subunit H); BS637_03025 (Peptidase M16); plsX (Phosphate acyltransferase); BS637_03420 (Deacetylase); BS637_04085 (CDP-diacylglycerol--serine O-phosphatidyltransferase); BS637_04090 (CBS domain-containing protein); BS637_04095 (Lipid kinase); BS637_04100 (Uncharacterized protein); BS637_04130 (1-acyl-sn-glycerol-3-phosphate acyltransferase); BS637_04465 (Phosphatase PAP2 family protein); uppP (Undecaprenyl-diphosphatase); BS637_04920 (Di-trans,poly-cis-decaprenylcistransferase); BS637_04925 (Uncharacterized protein); BS637_06080 (1-acyl-sn-glycerol-3-phosphate acyltransferase); BS637_06245 (SAM-dependent methyltransferase); BS637_07000 (SAM-dependent methyltransferase); BS637_07330 (TVP38/TMEM64 family membrane protein); BS637_08375 (MerR family transcriptional regulator); BS637_10055 (Peptidase); BS637_10685 (Uncharacterized protein); psd (Phosphatidylserine decarboxylase alpha chain) -> Mixed, incl. Phospholipid metabolic process, and Ubiquinone and other terpenoid-quinone biosynthesis
BS637_00805 (Cardiolipin synthase); BS637_01050 (HAD family hydrolase); BS637_01055 (Uncharacterized protein); plsY (Glycerol-3-phosphate acyltransferase); plsX (Phosphate acyltransferase); BS637_04085 (CDP-diacylglycerol--serine O-phosphatidyltransferase); BS637_04090 (CBS domain-containing protein); BS637_04095 (Lipid kinase); BS637_04100 (Uncharacterized protein); BS637_04130 (1-acyl-sn-glycerol-3-phosphate acyltransferase); BS637_06080 (1-acyl-sn-glycerol-3-phosphate acyltransferase); BS637_06245 (SAM-dependent methyltransferase); BS637_07000 (SAM-dependent methyltransferase); BS637_07330 (TVP38/TMEM64 family membrane protein); BS637_08375 (MerR family transcriptional regulator); BS637_10685 (Uncharacterized protein); psd (Phosphatidylserine decarboxylase alpha chain) -> Mixed, incl. Phospholipid metabolic process, and ubiE/COQ5 methyltransferase family
